One subsystem of EMBL GEMs Leptospirillum ferrooxidans C2 3, a genome-scale metabolic model of Leptospirillum ferrooxidans C2 3: 41 reactions and 2 genes.
The model file names no subsystems; reactions are grouped by the subsystem or pathway that their identifiers have in BiGG, VMH, KEGG or MetaCyc, so a group may be only a fragment of its pathway.

1. Acetate transport via diffusion (extracellular to periplasm)
   Acetate [extracellular space] <=> Acetate [periplasm]
   Genes: WP_014449980.1

2. D-alanyl-D-alanine (DalaDala) transport via diffusion (extracellular to periplasm)
   D-Alanyl-D-alanine [extracellular space] <=> D-Alanyl-D-alanine [periplasm]

3. Arsenite transport via diffusion (extracellular to periplasm)
   Arsenite [extracellular space] <=> Arsenite [periplasm]

4. Butyrate transport via diffusion (extracellular to periplasm)
   Butyrate (n-C4:0) [extracellular space] <=> Butyrate (n-C4:0) [periplasm]
   Genes: WP_014449980.1

5. Calcium (Ca+2) transport via diffusion (extracellular to periplasm), EC 3.6.3.8
   Calcium [extracellular space] <=> Calcium [periplasm]
   Genes: WP_014449980.1

6. Chloride (Cl-1) transport via diffusion (extracellular to periplasm)
   Chloride [extracellular space] <=> Chloride [periplasm]
   Genes: WP_014449980.1

7. CO2 transport via diffusion (extracellular to periplasm)
   CO2 [extracellular space] <=> CO2 [periplasm]
   Genes: WP_014449980.1

8. Cobalt (Co+2) transport via diffusion (extracellular to periplasm)
   Co2+ [extracellular space] <=> Co2+ [periplasm]
   Genes: WP_014449980.1

9. Copper (Cu+2) transport via diffusion (extracellular to periplasm)
   Cu2+ [extracellular space] <=> Cu2+ [periplasm]
   Genes: WP_014449980.1

10. D-Alanine transport via diffusion (extracellular to periplasm)
   D-Alanine [extracellular space] <=> D-Alanine [periplasm]

11. Ethanol transport via diffusion (extracellular to periplasm)
   Ethanol [extracellular space] <=> Ethanol [periplasm]
   Genes: WP_014449980.1

12. Iron (II) transport via diffusion (extracellular to periplasm)
   Fe2+ [extracellular space] <=> Fe2+ [periplasm]
   Genes: WP_014449980.1

13. Iron (III) transport via diffusion (extracellular to periplasm)
   Fe3+ [extracellular space] <=> Fe3+ [periplasm]
   Genes: WP_014449980.1

14. Formate transport via diffusion (extracellular to periplasm)
   Formate [extracellular space] <=> Formate [periplasm]
   Genes: WP_014449980.1

15. Glycerophoglycerol transport via diffusion (extracellular to periplasm)
   Glycerophosphoglycerol [extracellular space] <=> Glycerophosphoglycerol [periplasm]

16. D-galacturonate transport via diffusion (extracellular to periplasm)
   D-Galacturonate [extracellular space] <=> D-Galacturonate [periplasm]
   Genes: WP_014449980.1

17. D-glucuronat transport via diffusion (extracellular to periplasm)
   D-Glucuronate [extracellular space] <=> D-Glucuronate [periplasm]
   Genes: WP_014449980.1

18. Glycerol transport via diffusion (extracellular to periplasm)
   Glycerol [extracellular space] <=> Glycerol [periplasm]
   Genes: WP_014449980.1

19. H2O transport via diffusion (extracellular to periplasm)
   H2O [extracellular space] <=> H2O [periplasm]
   Genes: WP_014448418.1 or WP_014449980.1 (can also be spontaneous)

20. H2s transport via diffusion (extracellular to periplasm)
   Hydrogen sulfide [extracellular space] <=> Hydrogen sulfide [periplasm]

21. Hydrogen transport via diffusion (extracellular to periplasm)
   H2 [extracellular space] <=> H2 [periplasm]
   Genes: WP_014449980.1

22. Proton transport via diffusion (extracellular to periplasm)
   H+ [extracellular space] <=> H+ [periplasm]
   Genes: WP_014449980.1

23. Hypoxanthine transport via diffusion (extracellular to periplasm)
   Hypoxanthine [extracellular space] <=> Hypoxanthine [periplasm]
   Genes: WP_014449980.1

24. Potassium transport via diffusion (extracellular to periplasm)
   Potassium [extracellular space] <=> Potassium [periplasm]
   Genes: WP_014449980.1

25. L-leucine transport via diffusion (extracellular to periplasm)
   L-Leucine [extracellular space] <=> L-Leucine [periplasm]
   Genes: WP_014449980.1

26. Methanol transport via diffusion (extracellular to periplasm)
   Methanol [extracellular space] <=> Methanol [periplasm]
   Genes: WP_014449980.1

27. Magnesium (Mg+2) transport via diffusion (extracellular to periplasm)
   Magnesium [extracellular space] <=> Magnesium [periplasm]
   Genes: WP_014449980.1

28. Manganese (Mn+2) transport via diffusion (extracellular to periplasm)
   Mn2+ [extracellular space] <=> Mn2+ [periplasm]
   Genes: WP_014449980.1

29. Sodium transport via diffusion (extracellular to periplasm)
   Sodium [extracellular space] <=> Sodium [periplasm]
   Genes: WP_014449980.1

30. Ammonia transport via diffusion (extracellular to periplasm)
   Ammonium [extracellular space] <=> Ammonium [periplasm]
   Genes: WP_014449980.1 (can also be spontaneous)

31. Nickel transport via diffusion (extracellular to periplasm)
   Nickel [extracellular space] <=> Nickel [periplasm]
   Genes: WP_014449980.1

32. Nitrite transport via diffusion (extracellular to periplasm)
   Nitrite [extracellular space] <=> Nitrite [periplasm]
   Genes: WP_014449980.1

33. Nitrate transport via diffusion (extracellular to periplasm)
   Nitrate [extracellular space] <=> Nitrate [periplasm]
   Genes: WP_014449980.1

34. Phosphate transport via diffusion (extracellular to periplasm)
   Phosphate [extracellular space] <=> Phosphate [periplasm]
   Genes: WP_014449980.1

35. Propionate transport via diffusion
   Propionate (n-C3:0) [extracellular space] <=> Propionate (n-C3:0) [periplasm]
   Genes: WP_014449980.1

36. Pyruvate transport via diffusion (extracellular to periplasm)
   Pyruvate [extracellular space] <=> Pyruvate [periplasm]
   Genes: WP_014449980.1

37. Sulfite transport via diffusion (extracellular to periplasm)
   Sulfite [extracellular space] <=> Sulfite [periplasm]
   Genes: WP_014449980.1

38. Sulfate transport via diffusion (extracellular to periplasm)
   Sulfate [extracellular space] <=> Sulfate [periplasm]
   Genes: WP_014449980.1

39. Thiosulfate transport via diffusion (extracellular to periplasm)
   Thiosulfate [extracellular space] <=> Thiosulfate [periplasm]
   Genes: WP_014449980.1

40. L-valine transport via diffusion (extracellular to periplasm)
   L-Valine [extracellular space] <=> L-Valine [periplasm]
   Genes: WP_014449980.1

41. Zinc (Zn+2) transport via diffusion (extracellular to periplasm)
   Zinc [extracellular space] <=> Zinc [periplasm]
   Genes: WP_014449980.1

Subsystem: Transport, Outer Membrane Porin